Pathway: Styrene degradation - Collimonas pratensis
KEGG pathway cpra00643
Organism: Collimonas pratensis (Prokaryotes > Bacteria > Betaproteobacteria > Collimonas)
Derived from the reference map by orthology, which does not show that the pathway is active here.
Class: Metabolism > Xenobiotics biodegradation and metabolism

[Reactions]
* Homogentisate => 4-Maleylacetoacetate. Homogentisate + Oxygen <=> 4-Maleylacetoacetate (R02519, EC 1.13.11.5). Catalysed by homogentisate 1,2-dioxygenase: hmgA (CPter91_1261).
* 4-Maleylacetoacetate <=> 4-Fumarylacetoacetate (R03181, EC 5.2.1.2). Catalysed by maleylacetoacetate isomerase: maiA (CPter91_4185).
* 4-Fumarylacetoacetate => Fumarate + Acetoacetate. Acetoacetate + Fumarate <=> 4-Fumarylacetoacetate + H2O (R01364, EC 3.7.1.2). Catalysed by fumarylacetoacetase: fahA (CPter91_1262).
* Acrylamide => Acrylic acid. Acrylic acid + Ammonia <=> Acrylamide + H2O (R05551, EC 3.5.1.4). Catalysed by amidase: CPter91_0156.
* 2-Phenylacetamide => Phenylacetic acid. 2-Phenylacetamide + H2O <=> Phenylacetic acid + Ammonia (R02540, EC 3.5.1.4). Catalysed by amidase: CPter91_0156.
